Lipopolysaccharide Biosynthesis / Recycling in marine actinobacterium PHSC20C1
Subsystem of EMBL GEMs marine actinobacterium PHSC20C1, a genome-scale metabolic model of marine actinobacterium PHSC20C1. It holds 14 reactions and 1 gene.
The model file names no subsystems; reactions are grouped by the subsystem or pathway that their identifiers have in BiGG, VMH, KEGG or MetaCyc, so a group may be only a fragment of its pathway.

1. 3-deoxy -D-manno-octulosonic -acid 8-phosphate synthase (KDOPS), EC 2.5.1.55
   D-Arabinose 5-phosphate + H2O + Phosphoenolpyruvate => 3-Deoxy-D-manno-octulosonate 8-phosphate + Phosphate  (cytosol)

2. 3-deoxy-manno-octulosonate-8-phosphatase (KDOPP), EC 3.1.3.45
   H2O + 3-Deoxy-D-manno-octulosonate 8-phosphate => 3-Deoxy-D-manno-2-octulosonate + Phosphate  (cytosol)

3. UDP-N-acetylglucosamine acyltransferase (UAGAAT), EC 2.3.1.129
   (R)-3-Hydroxytetradecanoyl-[acyl-carrier protein] + UDP-N-acetyl-D-glucosamine <=> Acyl carrier protein + UDP-3-O-(3-hydroxytetradecanoyl)-N-acetylglucosamine  (cytosol)

4. UDP-3-O-acetylglucosamine deacetylase (UHGADA), EC 3.5.1.108
   H2O + UDP-3-O-(3-hydroxytetradecanoyl)-N-acetylglucosamine => Acetate + UDP-3-O-(3-hydroxytetradecanoyl)-D-glucosamine  (cytosol)

5. UDP-3-O-(3-hydroxymyristoyl)glucosamine acyltransferase (U23GAAT), EC 2.3.1.191
   (R)-3-Hydroxytetradecanoyl-[acyl-carrier protein] + UDP-3-O-(3-hydroxytetradecanoyl)-D-glucosamine => Acyl carrier protein + H+ + UDP-2,3-bis(3-hydroxytetradecanoyl)glucosamine  (cytosol)

6. Lipid A disaccaride synthase (LPADSS), EC 2.4.1.182
   2,3-Bis(3-hydroxytetradecanoyl)-beta-D-glucosaminyl 1-phosphate + UDP-2,3-bis(3-hydroxytetradecanoyl)glucosamine => H+ + Lipid A Disaccharide + UDP  (cytosol)

7. Tetraacyldisaccharide 4'kinase (TDSK), EC 2.7.1.130
   ATP + Lipid A Disaccharide => ADP + H+ + 2,3,2'3'-Tetrakis(beta-hydroxymyristoyl)-D-glucosaminyl-1,6-beta-D-glucosamine 1,4'-bisphosphate  (cytosol)

8. 3-deoxy-D-manno-octulosonic acid transferase (MOAT), EC 2.4.99.12
   CMP-3-deoxy-D-manno-octulosonate + 2,3,2'3'-Tetrakis(beta-hydroxymyristoyl)-D-glucosaminyl-1,6-beta-D-glucosamine 1,4'-bisphosphate => CMP + H+ + KDO-lipid IV(A)  (cytosol)

9. 3-deoxy-D-manno-octulosonic acid transferase (MOAT2), EC 2.4.99.13
   CMP-3-deoxy-D-manno-octulosonate + KDO-lipid IV(A) => CMP + H+ + KDO(2)-lipid IV(A)  (cytosol)

10. Endotoxin Synthesis (palmitoleoyl ACP) (EDTXS3)
   Cis-hexadec-9-enoyl-[acyl-carrier protein] (n-C16:1) + KDO(2)-lipid IV(A) => Acyl carrier protein + KDO(2)-lipid IV(A) with palmitoleoyl  (cytosol)

11. Endotoxin Synthesis (myristoyl transferase) (EDTXS4)
   KDO(2)-lipid IV(A) with palmitoleoyl + Myristoyl-ACP (n-C14:0ACP) => Acyl carrier protein + Cold adapted KDO(2)-lipid (A)  (cytosol)

12. Lipid (cold) A transport via ABC system (periplasm) (LIPACabcpp)
   ATP [cytosol] + H2O [cytosol] + Cold adapted KDO(2)-lipid (A) [cytosol] => ADP [cytosol] + H+ [cytosol] + Phosphate [cytosol] + Cold adapted KDO(2)-lipid (A) [periplasm]
   Genes: WP_040799842.1

13. Cold lipid A transport via vector (periplasm to extracellular) (CLIPAtex)
   Cold adapted KDO(2)-lipid (A) [periplasm] => Cold adapted KDO(2)-lipid (A) [extracellular space]

14. UDP-sugar hydrolase (USHD), EC 3.6.1.54
   H2O + UDP-2,3-bis(3-hydroxytetradecanoyl)glucosamine => 2 H+ + 2,3-Bis(3-hydroxytetradecanoyl)-beta-D-glucosaminyl 1-phosphate + UMP  (cytosol)